ErbB signaling pathway - Peromyscus maniculatus bairdii (prairie deer mouse)
KEGG pathway pmav04012
Organism: Peromyscus maniculatus bairdii (prairie deer mouse) (Eukaryotes > Animals > Mammals > Rodents)
Derived from the reference map by orthology, which does not show that the pathway is active here.
Only part of this genome's gene assignments is listed here.
Class: Environmental Information Processing > Signal transduction

## Interactions and regulation (reference wiring, genes placed by orthology)
  Egf activates Egfr.
  Egfr activates Plcg1/Plcg2, Stat5b/102928774 [STAT5A], Crkl/Crk and Shc1 group (Shc1, Shc2, Shc3, Shc4) by phosphorylation.
  Egfr activates Src and Grb2.
  Plcg1/Plcg2 is linked to Camk2a group (Camk2a, Camk2d, Camk2b, Camk2g) via D-myo-Inositol 1,4,5-trisphosphate.
  Plcg1/Plcg2 is linked to Prkca/Prkcb/Prkcg via Diacylglycerol.
  Src activates Ptk2 by phosphorylation.
  Crkl/Crk activates Abl1/Abl2.
  Shc1 group activates Grb2.
  Grb2 activates Sos2/Sos1.
  Sos2/Sos1 activates Hras/Kras/Nras.
  Hras/Kras/Nras activates Braf/Raf1/Araf.
  Braf/Raf1/Araf activates Map2k1/Map2k2 by phosphorylation.
  Map2k1/Map2k2 activates Mapk3/Mapk1 by phosphorylation.
  Mapk3/Mapk1 activates Myc and Elk1 by phosphorylation.
  Grb2 activates Gab1.
  Gab1 activates Pik3cb group (Pik3cb, Pik3ca, Pik3cd, Pik3r1, Pik3r2, Pik3r3).
  Pik3cb group is linked to Akt1/Akt2/Akt3 via Phosphatidylinositol-3,4,5-trisphosphate.
  Akt1/Akt2/Akt3 activates Mtor by phosphorylation.
  Akt1/Akt2/Akt3 inhibits Bad, Gsk3b, Cdkn1b and Cdkn1a by phosphorylation.
  Mtor activates Rps6kb2/Rps6kb1 by phosphorylation.
  Mtor inhibits Eif4ebp1 by phosphorylation.
  Egfr activates Plcg1/Plcg2, Cbl, Stat5b/102928774 [STAT5A] and Crkl/Crk by phosphorylation.
  Egfr activates Src and Grb2.
  Egfr acts indirectly on Nck1.
  Nck1 activates Pak1 group (Pak1, Pak2, Pak3, Pak4, Pak5, Pak6).
  Pak1 group acts indirectly on Map2k7.
  Map2k7 activates Mapk8/Mapk9/Mapk10 by phosphorylation.
  Mapk8/Mapk9/Mapk10 activates Jun and Elk1 by phosphorylation.
  Tgfa activates Egfr.
  Areg activates Egfr.
  Hbegf activates Egfr and Erbb4.
  Erbb4 activates Shc1 group by phosphorylation.
  Erbb4 activates Grb2 and Pik3cb group.
  Erbb4 activates Stat5b/102928774 [STAT5A] by phosphorylation.
  Ereg activates Egfr and Erbb4.
  Erbb2 activates Shc1 group by phosphorylation.
  Erbb2 activates Grb2.
  Nrg2 activates Erbb3 and Erbb4.
  Erbb3 activates Pik3cb group.
  The complex of Erbb3 + Erbb2 activates Shc1 group by phosphorylation.
  The complex of Erbb3 + Erbb2 activates Grb2.
  Nrg3 activates Erbb4.
  Nrg4 activates Erbb4.
  The complex of Erbb4 + Erbb2 activates Shc1 group by phosphorylation.
  The complex of Erbb4 + Erbb2 activates Grb2 and Pik3cb group.

## Genes
  Pik3cb (102906892): phosphatidylinositol-4,5-bisphosphate 3-kinase catalytic subunit alpha/beta/delta [K00922; EC 2.7.1.153]
  Pik3ca (102918619): phosphatidylinositol-4,5-bisphosphate 3-kinase catalytic subunit alpha/beta/delta [K00922; EC 2.7.1.153]
  Pik3cd (102928290): phosphatidylinositol-4,5-bisphosphate 3-kinase catalytic subunit alpha/beta/delta [K00922; EC 2.7.1.153]
  Plcg1 (102913131): phosphatidylinositol phospholipase C, gamma-1 [K01116; EC 3.1.4.11]
  Bad (102907851): Bcl-2-antagonist of cell death [K02158]
  Pik3r1 (102905601): phosphoinositide-3-kinase regulatory subunit alpha/beta/delta [K02649]
  Pik3r2 (102908587): phosphoinositide-3-kinase regulatory subunit alpha/beta/delta [K02649]
  Pik3r3 (102926430): phosphoinositide-3-kinase regulatory subunit alpha/beta/delta [K02649]
  Prkca (102912068): (RefSeq) protein kinase C alpha type isoform X1 [K02677; EC 2.7.11.13]
  Hras (102905357): GTPase HRas [K02833]
  Gsk3b (102913056): (RefSeq) glycogen synthase kinase-3 beta isoform X5 [K03083; EC 2.7.11.26]
  Sos2 (102904772): son of sevenless [K03099]
  Sos1 (102907762): son of sevenless [K03099]
  Egf (102910497): epidermal growth factor [K04357]
  Egfr (102910428): (RefSeq) epidermal growth factor receptor isoform X1 [K04361; EC 2.7.10.1]
  Grb2 (102905749): growth factor receptor-bound protein 2 [K04364]
  Braf (102907686): (RefSeq) serine\/threonine-protein kinase B-raf isoform X10 [K04365; EC 2.7.11.1]
  Raf1 (102913391): (RefSeq) RAF proto-oncogene serine\/threonine-protein kinase [K04366; EC 2.7.11.1]
  Map2k1 (102908507): (RefSeq) dual specificity mitogen-activated protein kinase kinase 1 isoform X1 [K04368; EC 2.7.12.2]
  Map2k2 (102918665): (RefSeq) dual specificity mitogen-activated protein kinase kinase 2 isoform X2 [K04369; EC 2.7.12.2]
  Mapk3 (102904106): (RefSeq) mitogen-activated protein kinase 3 [K04371; EC 2.7.11.24]
  Mapk1 (102918009): (RefSeq) mitogen-activated protein kinase 1 [K04371; EC 2.7.11.24]
  Elk1 (102909433): ETS domain-containing protein Elk-1 [K04375]
  Myc (102914254): Myc proto-oncogene protein [K04377]
  Pak1 (102907126): (RefSeq) serine\/threonine-protein kinase PAK 1 [K04409; EC 2.7.11.1]
  Pak2 (102927189): (RefSeq) serine\/threonine-protein kinase PAK 2 [K04410; EC 2.7.11.1]
  Map2k7 (102914781): (RefSeq) dual specificity mitogen-activated protein kinase kinase 7 isoform X2 [K04431; EC 2.7.12.2]
  Crkl (102906003): C-crk adapter molecule crk [K04438]
  Crk (102910752): C-crk adapter molecule crk [K04438]
  Mapk8 (102908318): (RefSeq) mitogen-activated protein kinase 8 isoform X1 [K04440; EC 2.7.11.24]
  Mapk9 (102909110): (RefSeq) mitogen-activated protein kinase 9 isoform X1 [K04440; EC 2.7.11.24]
  Mapk10 (102917009): (RefSeq) mitogen-activated protein kinase 10 isoform X2 [K04440; EC 2.7.11.24]
  Jun (102928375): transcription factor AP-1 [K04448]
  Akt1 (102913956): (RefSeq) RAC-alpha serine\/threonine-protein kinase [K04456; EC 2.7.11.1]
  Akt2 (102916483): (RefSeq) RAC-beta serine\/threonine-protein kinase isoform X1 [K04456; EC 2.7.11.1]
  Akt3 (102925608): (RefSeq) RAC-gamma serine\/threonine-protein kinase isoform X1 [K04456; EC 2.7.11.1]
  Camk2a (102913726): (RefSeq) calcium\/calmodulin-dependent protein kinase type II subunit alpha isoform X1 [K04515; EC 2.7.11.17]
  Camk2d (102914572): (RefSeq) calcium\/calmodulin-dependent protein kinase type II subunit delta isoform X2 [K04515; EC 2.7.11.17]
  Camk2b (102927777): (RefSeq) calcium\/calmodulin-dependent protein kinase type II subunit beta isoform X1 [K04515; EC 2.7.11.17]
  Camk2g (102928335): (RefSeq) calcium\/calmodulin-dependent protein kinase type II subunit gamma isoform X33 [K04515; EC 2.7.11.17]
  Rps6kb2 (102910356): (RefSeq) ribosomal protein S6 kinase beta-2 [K04688; EC 2.7.11.1]
  Rps6kb1 (102921049): (RefSeq) ribosomal protein S6 kinase beta-1 isoform X2 [K04688; EC 2.7.11.1]
  Cbl (102916890): E3 ubiquitin-protein ligase CBL [K04707; EC 2.3.2.27]
  Erbb2 (102909538): (RefSeq) receptor tyrosine-protein kinase erbB-2 [K05083; EC 2.7.10.1]
  Erbb3 (102907967): (RefSeq) receptor tyrosine-protein kinase erbB-3 [K05084; EC 2.7.10.1]
  Erbb4 (102906037): (RefSeq) receptor tyrosine-protein kinase erbB-4 isoform X3 [K05085; EC 2.7.10.1]
  Nrg2 (102908065): neuregulin 2 [K05456]
  Nrg3 (102917514): neuregulin 3 [K05457]
  Nrg4 (102920668): neuregulin 4 [K05458]
  Src (102903223): (RefSeq) proto-oncogene tyrosine-protein kinase Src isoform X1 [K05704; EC 2.7.10.2]
  Ptk2 (102925932): (RefSeq) focal adhesion kinase 1 isoform X4 [K05725; EC 2.7.10.2]
  Pak3 (102906039): (RefSeq) serine\/threonine-protein kinase PAK 3 isoform X1 [K05733; EC 2.7.11.1]
  Pak4 (102926429): (RefSeq) serine\/threonine-protein kinase PAK 4 [K05734; EC 2.7.11.1]
  Pak6 (102921140): (RefSeq) serine\/threonine-protein kinase PAK 6 [K05735; EC 2.7.11.1]
  Pak5 (102920636): (RefSeq) serine\/threonine-protein kinase PAK 5 [K05736; EC 2.7.11.1]
  Plcg2 (102923228): phosphatidylinositol phospholipase C, gamma-2 [K05859; EC 3.1.4.11]
  Shc1 (102912745): SHC-transforming protein 1 [K06279]
  Abl1 (102923329): (RefSeq) tyrosine-protein kinase ABL1 isoform X1 [K06619; EC 2.7.10.2]
  Cdkn1b (102927400): cyclin-dependent kinase inhibitor 1B [K06624]
  Cdkn1a (102918080): cyclin-dependent kinase inhibitor 1A [K06625]
  Mtor (102909047): (RefSeq) serine\/threonine-protein kinase mTOR [K07203; EC 2.7.11.1]
  Eif4ebp1 (102925229): eukaryotic translation initiation factor 4E binding protein 1 [K07205]
  Nck1 (102928382): NCK adaptor protein 1 [K07365]
  Kras (102914260): GTPase KRas [K07827]
  Nras (102928135): GTPase NRas [K07828]
  Hbegf (102906139): heparin-binding EGF-like growth factor [K08523]
  Tgfa (102922277): transforming growth factor, alpha [K08774]
  Araf (102908602): (RefSeq) serine\/threonine-protein kinase A-Raf isoform X2 [K08845; EC 2.7.11.1]
  Abl2 (102929093): (RefSeq) tyrosine-protein kinase ABL2 isoform X1 [K08887; EC 2.7.10.2]
  Gab1 (102904706): GRB2-associated-binding protein 1 [K09593]
  Areg (102912727): amphiregulin [K09782]
  Ereg (102918632): epiregulin [K09784]
  102928774: signal transducer and activator of transcription 5A [K11223]
  Stat5b (102927579): signal transducer and activator of transcription 5B [K11224]
  Shc2 (102908866): SHC-transforming protein 2 [K17447]
  Shc3 (102924416): SHC-transforming protein 3 [K17448]
  Shc4 (102920173): SHC-transforming protein 4 [K17449]
  Prkcb (102903918): (RefSeq) protein kinase C beta type isoform X2 [K19662; EC 2.7.11.13]
  Prkcg (102916546): (RefSeq) protein kinase C gamma type isoform X1 [K19663; EC 2.7.11.13]
